MapMan bin: Protein homeostasis > ubiquitin-proteasome system > 26S proteasome > 20S core particle > assembly > assembly factor (UMP1)
Species: Zea mays
Database: MapMan bin assignment (MapMan store resource 537)
Identifier: 19.2.5.1.3.3
Parent bin: Protein homeostasis > ubiquitin-proteasome system > 26S proteasome > 20S core particle > assembly

Genes assigned to this bin (3):
- LOC100193413 (uncharacterized LOC100193413)
- LOC100217091 (putative proteasome maturation factor UMP1 family protein)
- Zm00001d019237
